Coenzyme metabolism > thiamine pyrophosphate biosynthesis > hydroxymethylpyrimidine diphosphate biosynthesis > hydroxymethylpyrimidine phosphate synthase (ThiC)
Elaeis guineensis, MapMan bin assignment (PLAZA 5.0)

Identifier: 7.2.1.1
Parent bin: Coenzyme metabolism > thiamine pyrophosphate biosynthesis > hydroxymethylpyrimidine diphosphate biosynthesis

Genes assigned to this bin (1):
- p5.00_sc00084_p0043
